Organism: Friedmanniella luteola. Proteins placed by automatic annotation (unreviewed entries).

Sub-pathway: D-glyceraldehyde 3-phosphate and glycerone phosphate from D-glucose
Step 2 of 4: glucose-6-phosphate isomerase (EC 5.3.1.9). Genes: SAMN04488543_3897 (A0A1H1ZNR6), pgi (SAMN04488543_4065, A0A1H1ZX20)
  alpha-D-glucose 6-phosphate = beta-D-fructose 6-phosphate [RHEA:11816]
Step 3 of 4: diphosphate--fructose-6-phosphate 1-phosphotransferase (EC 2.7.1.90). Genes: pfp (SAMN04488543_2090, A0A1H1TT50)
  beta-D-fructose 6-phosphate + diphosphate = beta-D-fructose 1,6-bisphosphate + phosphate + H(+) [RHEA:13613]
Step 4 of 4: fructose-bisphosphate aldolase (EC 4.1.2.13). Genes: SAMN04488543_3992 (A0A1H1ZTF1)
  beta-D-fructose 1,6-bisphosphate = D-glyceraldehyde 3-phosphate + dihydroxyacetone phosphate [RHEA:14729]

Sub-pathway: D-glyceraldehyde 3-phosphate from glycerone phosphate
Step 1 of 1: triose-phosphate isomerase (EC 5.3.1.1). Genes: tpiA (SAMN04488543_1097, A0A1H1PIV5), SAMN04488543_3694 (A0A1H1ZCY6)
  D-glyceraldehyde 3-phosphate = dihydroxyacetone phosphate [RHEA:18585]

Sub-pathway: pyruvate from D-glyceraldehyde 3-phosphate
Step 2 of 5: phosphoglycerate kinase (EC 2.7.2.3). Genes: pgk (SAMN04488543_1096, A0A1H1PKC8)
  (2R)-3-phosphoglycerate + ATP = (2R)-3-phospho-glyceroyl phosphate + ADP [RHEA:14801]
Step 3 of 5: phosphoglycerate mutase (2,3-diphosphoglycerate-dependent) (EC 5.4.2.11); phosphoglycerate mutase (2,3-diphosphoglycerate-independent) (EC 5.4.2.12). Genes: gpmA (SAMN04488543_0491, A0A1H1LXT9)
  (2R)-2-phosphoglycerate = (2R)-3-phosphoglycerate [RHEA:15901]
Step 4 of 5: phosphopyruvate hydratase (EC 4.2.1.11). Genes: eno (SAMN04488543_0760, A0A1H1N0P4)
  (2R)-2-phosphoglycerate = phosphoenolpyruvate + H2O [RHEA:10164]
Step 5 of 5: pyruvate kinase (EC 2.7.1.40). Genes: SAMN04488543_1059 (A0A1H1PED4)
  pyruvate + ATP = phosphoenolpyruvate + ADP + H(+) [RHEA:18157]

Pathway: glycolysis (carbohydrate degradation) in Friedmanniella luteola.
